Propanoate metabolism in Numidum massiliense mt3
Subsystem of AGORA2 Numidum massiliense mt3, a genome-scale metabolic model of Numidum massiliense mt3, version 2.01. It holds 7 reactions and 15 genes.
Reactions are grouped by the subsystem they have in other AGORA2 strains.

reaction | equation | compartment | EC | gene rule | PMID
Acetoacetyl Coenzyme A:Acetate Coa-Transferase | Acetoacetate + ATP + CoA → Acetoacetyl-CoA + AMP + Diphosphate | cytoplasm | 6.2.1.16 | unknown gene and (BN1247_RS12495 or BN1247_RS08200 or BN1247_RS01985 or BN1247_RS13930 or BN1247_RS01980 or BN1247_RS06595 or BN1247_RS01245 or BN1247_RS03320) | -
methylisocitrate lyase | (2S,3R)-3-hydroxybutane-1,2,3-tricarboxylate ⇌ Pyruvate + Succinate | cytoplasm | 4.1.3.30 | BN1247_RS16555 | -
2-Oxobutanoate formate lyase | 2-Oxobutanoate + CoA → Formate + Propanoyl-CoA | cytoplasm | 2.3.1.54 | BN1247_RS12115 | -
2-Methylcitrate Synthase | H2O + Oxaloacetate + Propanoyl-CoA → 2-methylcitrate(3-) + CoA + H+ | cytoplasm | 2.3.3.5 | BN1247_RS16545 | -
2-methylcitrate dehydratase | 2-methylcitrate(3-) → (Z)-but-2-ene-1,2,3-tricarboxylate + H2O | cytoplasm | 4.2.1.79 | BN1247_RS16550 | -
Propionate kinase | ADP + Propanoyl phosphate ⇌ ATP + Propionate | cytoplasm | 2.7.2.1 | BN1247_RS06650 | -
Acetate Coenzyme A Ligase (ADP-Forming) | ATP + CoA + Propionate → ADP + phosphate + Propanoyl-CoA | cytoplasm | 6.2.1.13 | (BN1247_RS11265 or BN1247_RS14020) and unknown gene | -

Genes: BN1247_RS12495, BN1247_RS08200, BN1247_RS01985, BN1247_RS13930, BN1247_RS01980, BN1247_RS06595, BN1247_RS01245, BN1247_RS03320, BN1247_RS11265, BN1247_RS14020, BN1247_RS16550, BN1247_RS16555, BN1247_RS16545, BN1247_RS12115, BN1247_RS06650